Multi-process regulation > circadian clock system > regulatory protein (FIO1)
Glycine max, MapMan bin assignment (MapMan store resource 533)

Identifier: 27.1.8
Parent bin: Multi-process regulation > circadian clock system

Genes assigned to this bin (2):
- LOC100802073 (RNA N6-adenosine-methyltransferase mettl16)
- LOC100819552 (U6 small nuclear RNA (adenine-(43)-N(6))-methyltransferase)
